Organism: Lotus japonicus
Source: MapMan bin assignment (MapMan store resource 543)

Genes assigned to this bin (1):
- lotjagi2g1v0217600

MapMan bin: Plant reproduction > embryogenesis > regulatory protein (RSY3)
Identifier: 28.4.2
Parent bin: Plant reproduction > embryogenesis
